Exopolysaccharide biosynthesis - Vibrio chagasii YSX05
KEGG pathway vcg00543
Organism: Vibrio chagasii YSX05
Derived from the reference map by orthology, which does not show that the pathway is active here.
Only part of this genome's gene assignments is listed here.
Class: Metabolism > Glycan biosynthesis and metabolism

[Genes]
cysE (L0991_12480): serine O-acetyltransferase [K00640; EC 2.3.1.30]
